S-adenosyl-L-methionine biosynthesis in Novosphingobium barchaimii LL02

Class: Amino-acid biosynthesis. Proteins placed by automatic annotation (unreviewed entries).

Sub-pathway: S-adenosyl-L-methionine from L-methionine
Step 1 of 1: methionine adenosyltransferase (EC 2.5.1.6). Genes: metK (V474_23785, A0A0J7XKR0)
  L-methionine + ATP + H2O = S-adenosyl-L-methionine + phosphate + diphosphate [RHEA:21080]
